Gluconeogenesis in Agreia COWG

Genome GCF_904528075.1 (Actinomycetota); 2 of 6 orthologous groups present.

- PckG, Phosphoenolpyruvate carboxykinase, GTP-dependent (COG1274; EC 4.1.1.32): AGREI_RS05800 (WP_202566724.1, 616 aa)
- SuhB, Archaeal fructose-1,6-bisphosphatase (COG0483; EC 3.1.3.11): AGREI_RS00555 (WP_202565631.1, 515 aa), AGREI_RS01000 (WP_202565712.1, 277 aa), AGREI_RS01925 (WP_202565872.1, 274 aa), AGREI_RS09210 (WP_202562987.1, 268 aa)
Not found in this genome: PpsA (COG0574), PckA (COG1866), Fbp (COG0158), FbpC (COG3855)
